Pathway: Proteasome - Streptomyces phytohabitans
KEGG pathway spih03050
Organism: Streptomyces phytohabitans (Prokaryotes > Bacteria > Actinomycetota > Streptomyces)
Projected from a reference pathway through KEGG orthologs, so not all of it need apply to this organism.
Only part of this genome's gene assignments is listed here.
Class: Genetic Information Processing > Folding, sorting and degradation

## Genes
- prcA (ABXR15_24840): (GenBank) proteasome subunit alpha [K03432; EC 3.4.25.1]
- prcB (ABXR15_24835): (GenBank) proteasome subunit beta [K03433; EC 3.4.25.1]
- arc (ABXR15_24820): proteasome-associated ATPase [K13527]
